One subsystem of AGORA2 Methylobacterium populi BJ001, a genome-scale metabolic model of Methylobacterium populi BJ001, version 2.01: 12 reactions and 17 genes.
Reactions are grouped by the subsystem they have in other AGORA2 strains.

reaction | equation | compartment | EC | gene rule | PMID
Phosphoacetylglucosamine Mutase | N-acetyl-D-glucosamine 6-phosphate(2-) <=> N-Acetyl-D-glucosamine 1-phosphate | cytoplasm | 5.4.2.3 | g.1485.peg.704 | -
UDP-N-Acetylglucosamine Diphosphorylase | N-Acetyl-D-glucosamine 1-phosphate + proton + UTP => Diphosphate + UDP-N-acetyl-alpha-D-glucosamine(2-) | cytoplasm | 2.7.7.23 | 441620.7.4660_5_4.peg | -
UDP-N-acetylglucosamine 2-epimerase | UDP-N-acetyl-alpha-D-glucosamine(2-) <=> UDP-N-acetyl-D-mannosamine | cytoplasm | 5.1.3.14 | g.1485.peg.3125 | -
UDP-N-acetyl-D-glucosamine 2-epimerase (Hydrolysis) | Water + UDP-N-acetyl-alpha-D-glucosamine(2-) <=> N-acetyl-D-mannosamine + proton + UDP | cytoplasm | 3.2.1.183, 5.1.3.14, 5.1.3.7 | g.1485.peg.3125 | -
UDP-N-Acetylglucosamine 4-Epimerase | UDP-N-acetyl-alpha-D-glucosamine(2-) <=> UDP-N-acetyl-D-galactosamine(2-) | cytoplasm | 5.1.3.7 | g.1485.peg.2162 or g.1485.peg.4402 or g.1485.peg.32 or g.1485.peg.1565 or g.1485.peg.2801 or g.1485.peg.5076 or g.1485.peg.4547 | -
UDP-N-acetylglucosamine acyltransferase | (R)-3-Hydroxytetradecanoyl-[acyl-carrier protein] + UDP-N-acetyl-alpha-D-glucosamine(2-) <=> acyl carrier protein + UDP-3-O-(3-hydroxytetradecanoyl)-N-acetylglucosamine | cytoplasm | 2.3.1.129 | g.1485.peg.4699 | -
UDP-N-acetylglucosamine 1-carboxyvinyltransferase (EC 2.5.1.7) | Phosphoenolpyruvate + UDP-N-acetyl-alpha-D-glucosamine(2-) <=> hydrogenphosphate + UDP-N-acetyl-3-O-(1-carboxyvinyl)-D-glucosamine | cytoplasm | 2.5.1.7 | g.1485.peg.1184 | -
N-Acetylglucosamine-6-Phosphate Deacetylase | N-acetyl-D-glucosamine 6-phosphate(2-) + Water => Acetate + D-Glucosamine 6-phosphate | cytoplasm | 3.5.1.25 | g.1485.peg.4525 | -
Glucosamine-6-Phosphate Deaminase | D-Glucosamine 6-phosphate + Water => D-Fructose 6-phosphate + Ammonium | cytoplasm | 3.5.99.6 | g.1485.peg.4856 | -
Glutamine-Fructose-6-Phosphate Transaminase | D-Fructose 6-phosphate + L-glutamine => D-Glucosamine 6-phosphate + L-glutamate | cytoplasm | 2.6.1.16 | 441620.7.4661.peg | -
Hexosaminidase | N,N-diacetylchitobiose + Water <=> 2 N-acetyl-D-glucosamine | cytoplasm | 3.2.1.52 | g.1485.peg.2491 | -
CDPglucose 4,6-hydro-lyase | CDPglucose => CDP-4-dehydro-6-deoxy-D-glucose + Water | cytoplasm | 4.2.1.45 | g.1485.peg.5153 | -

Genes: g.1485.peg.704, g.1485.peg.4525, g.1485.peg.2491, g.1485.peg.5153, g.1485.peg.4856, 441620.7.4661.peg, g.1485.peg.3125, g.1485.peg.2162, g.1485.peg.4402, g.1485.peg.32, g.1485.peg.1565, g.1485.peg.2801, g.1485.peg.5076, g.1485.peg.4547, g.1485.peg.4699, g.1485.peg.1184, 441620.7.4660_5_4.peg

Subsystem: Aminosugar metabolism